alpha-Linolenic acid metabolism - Corvus cornix (hooded crow)
KEGG pathway ccw00592
Organism: Corvus cornix (hooded crow) (Eukaryotes > Animals > Birds > Passeriformes)
Genes are placed on KEGG's reference pathway by orthology. The organism may not use every step.
Class: Metabolism > Lipid metabolism

## Reactions
* OPC8-CoA => trans-2-Enoyl-OPC8-CoA. OPC8-CoA + FAD <=> trans-2-Enoyl-OPC8-CoA + FADH2 (R07888, EC 1.3.3.6). Catalysed by acyl-CoA oxidase: ACOX3 (104690761), ACOX1 (104694389).
* 3-Oxo-OPC8-CoA => OPC6-CoA. OPC6-CoA + Acetyl-CoA <=> CoA + 3-Oxo-OPC8-CoA (R07891, EC 2.3.1.16). Catalysed by acetyl-CoA acyltransferase 1: ACAA1 (104686412).
* OPC6-CoA => trans-2-Enoyl-OPC6-CoA. OPC6-CoA + FAD <=> trans-2-Enoyl-OPC6-CoA + FADH2 (R07892, EC 1.3.3.6). Catalysed by acyl-CoA oxidase: ACOX3, ACOX1.
* 3-Oxo-OPC6-CoA => OPC4-CoA. OPC4-CoA + Acetyl-CoA <=> CoA + 3-Oxo-OPC6-CoA (R07895, EC 2.3.1.16). Catalysed by acetyl-CoA acyltransferase 1: ACAA1.
* OPC4-CoA => trans-2-Enoyl-OPC4-CoA. OPC4-CoA + FAD <=> trans-2-Enoyl-OPC4-CoA + FADH2 (R07896, EC 1.3.3.6). Catalysed by acyl-CoA oxidase: ACOX3, ACOX1.
* 3-Oxo-OPC4-CoA => (+)-7-Isojasmonic acid CoA. (+)-7-Isojasmonic acid CoA + Acetyl-CoA <=> CoA + 3-Oxo-OPC4-CoA (R07899, EC 2.3.1.16). Catalysed by acetyl-CoA acyltransferase 1: ACAA1.
* (9Z,12Z,15Z)-Octadecatrienoic acid => Stearidonic acid. (9Z,12Z,15Z)-Octadecatrienoic acid + Reduced acceptor + Oxygen <=> Stearidonic acid + Acceptor + 2 H2O (R07861, EC 1.14.19.-). Catalysed by acyl-CoA 6-desaturase (Delta-6 desaturase): FADS2 (104697641).
* Phosphatidylcholine => (9Z,12Z,15Z)-Octadecatrienoic acid. Phosphatidylcholine + H2O <=> 1-Acyl-sn-glycero-3-phosphocholine + (9Z,12Z,15Z)-Octadecatrienoic acid (R07859, EC 3.1.1.4). Catalysed by secretory phospholipase A2: 104684715, PLA2G12B (104695056), PLA2G3 (104694975), 104687070, PLA2G1B (104688537), 104697559, 104697581, PROCA1 (109145005), PLA2G12A (120409946); phospholipase B1, membrane-associated: PLB1 (104685700); cytosolic phospholipase A2: 104688224, 104698601, PLA2G4A (104693601), 104698610, 104698614, 104698632, PLA2G4F (104698637), PLA2G4B (104698581), 104698623; calcium-independent phospholipase A2: PLA2G6 (104696522).
